MapMan bin: Protein homeostasis > ubiquitin-proteasome system > ubiquitin-fold protein deconjugation > UFM deconjugation
Species: Zea mays
Database: MapMan bin assignment (PLAZA 5.0)
Identifier: 19.2.3.4
Parent bin: Protein homeostasis > ubiquitin-proteasome system > ubiquitin-fold protein deconjugation
Child terms with annotated genes: Protein homeostasis > ubiquitin-proteasome system > ubiquitin-fold protein deconjugation > UFM deconjugation > UFM1-specific protease (1)

Protein homeostasis > ubiquitin-proteasome system > ubiquitin-fold protein deconjugation > UFM deconjugation > UFM1-specific protease (1):
- LOC103650432 (probable Ufm1-specific protease)
